Tryptophan metabolism in Veillonella magna DSM 19857
Subsystem of AGORA2 Veillonella magna DSM 19857, a genome-scale metabolic model of Veillonella magna DSM 19857, version 2.01. It holds 8 reactions and 6 genes.

reaction | equation | compartment | EC | gene rule | PMID
Acetyl Coenzyme A C-Acetyltransferase | 2 Acetyl-CoA <=> Acetoacetyl-CoA + CoA | cytosol | 2.3.1.9 | G344_RS0107625 or G344_RS0107625 | -
anthranilate synthase | chorismate + L-glutamine => anthranilate + L-glutamate + H+ + Pyruvate | cytosol | 4.1.3.27 | G344_RS10850 and unknown gene | -
anthranilate phosphoribosyltransferase | anthranilate + 5-Phospho-alpha-D-ribose 1-diphosphate => Diphosphate + N-(5-Phospho-D-ribosyl)anthranilate | cytosol | 2.4.2.18 | G344_RS0106110 | -
anthranilate synthase 2 | chorismate + Ammonium => anthranilate + H2O + H+ + Pyruvate | cytosol | 4.1.3.27 | unknown gene and G344_RS10850 | -
indole-3-glycerol-phosphate synthase | 1-(2-Carboxyphenylamino)-1-deoxy-D-ribulose 5-phosphate + H+ => C-(3-Indolyl)-glycerol 3-phosphate + CO2 + H2O | cytosol | 4.1.1.48 | G344_RS0106115 | -
tryptophan synthase (indoleglycerol phosphate) | C-(3-Indolyl)-glycerol 3-phosphate + L-serine => Glyceraldehyde 3-phosphate + H2O + L-tryptophan | cytosol | 4.2.1.20 | G344_RS0106120 and G344_RS0106125 | -
(1S,2R)-1-C-(indol-3-yl)glycerol 3-phosphate | C-(3-Indolyl)-glycerol 3-phosphate <=> Glyceraldehyde 3-phosphate + Indole | cytosol | 4.2.1.20 | G344_RS0106120 and G344_RS0106125 | -
tryptophan synthase (indole) | Indole + L-serine => H2O + L-tryptophan | cytosol | 4.2.1.122, 4.2.1.20 | G344_RS0106125 and G344_RS0106120 | -